Pathway: Amino sugar and nucleotide sugar metabolism - Alteromonas naphthalenivorans
KEGG pathway alt00520
Organism: Alteromonas naphthalenivorans (Prokaryotes > Bacteria > other Gammaproteobacteria > Alteromonas)
Projected from a reference pathway through KEGG orthologs, so not all of it need apply to this organism.
Class: Metabolism > Glycan biosynthesis and metabolism

[UDP-MurNAc biosynthesis, Fru-6P => UDP-MurNAc (module M00995, complete in this genome)]
1. D-Fructose 6-phosphate => D-Glucosamine 6-phosphate. L-Glutamine + D-Fructose 6-phosphate <=> L-Glutamate + D-Glucosamine 6-phosphate (R00768, EC 2.6.1.16). Catalysed by glutamine---fructose-6-phosphate transaminase (isomerizing): ambt_20535.
2. D-Glucosamine 6-phosphate <=> alpha-D-Glucosamine 1-phosphate. alpha-D-Glucosamine 1-phosphate <=> D-Glucosamine 6-phosphate (R02060, EC 5.4.2.10). Catalysed by phosphoglucosamine mutase: glmM (ambt_09480).
3. alpha-D-Glucosamine 1-phosphate => N-Acetyl-alpha-D-glucosamine 1-phosphate. Acetyl-CoA + alpha-D-Glucosamine 1-phosphate <=> CoA + N-Acetyl-alpha-D-glucosamine 1-phosphate (R05332, EC 2.3.1.157). Catalysed by bifunctional UDP-N-acetylglucosamine pyrophosphorylase / glucosamine-1-phosphate N-acetyltransferase: ambt_20545.
4. N-Acetyl-alpha-D-glucosamine 1-phosphate => UDP-N-acetyl-alpha-D-glucosamine. UTP + N-Acetyl-alpha-D-glucosamine 1-phosphate <=> Diphosphate + UDP-N-acetyl-alpha-D-glucosamine (R00416, EC 2.7.7.23). Catalysed by bifunctional UDP-N-acetylglucosamine pyrophosphorylase / glucosamine-1-phosphate N-acetyltransferase: ambt_20545.
5. UDP-N-acetyl-alpha-D-glucosamine => UDP-N-acetyl-3-(1-carboxyvinyl)-D-glucosamine. Phosphoenolpyruvate + UDP-N-acetyl-alpha-D-glucosamine <=> UDP-N-acetyl-3-(1-carboxyvinyl)-D-glucosamine + Orthophosphate (R00660, EC 2.5.1.7). Catalysed by UDP-N-acetylglucosamine 1-carboxyvinyltransferase: ambt_14540.
6. UDP-N-acetyl-3-(1-carboxyvinyl)-D-glucosamine => UDP-N-acetylmuramate. UDP-N-acetylmuramate + NAD+ <=> UDP-N-acetyl-3-(1-carboxyvinyl)-D-glucosamine + NADH + H+ (R03191, EC 1.3.1.98). Catalysed by UDP-N-acetylmuramate dehydrogenase: ambt_00185. Alternatively: UDP-N-acetylmuramate + NADP+ <=> UDP-N-acetyl-3-(1-carboxyvinyl)-D-glucosamine + NADPH + H+ (R03192, EC 1.3.1.98). Catalysed by UDP-N-acetylmuramate dehydrogenase: ambt_00185.

[UDP-Glc biosynthesis, Glc => UDP-Glc (module M00549, complete in this genome)]
1. alpha-D-Glucose => alpha-D-Glucose 6-phosphate. ATP + alpha-D-Glucose <=> ADP + alpha-D-Glucose 6-phosphate (R01786, EC 2.7.1.2). Catalysed by glucokinase: ambt_05830.
2. alpha-D-Glucose 6-phosphate <=> D-Glucose 1-phosphate. D-Glucose 1-phosphate <=> alpha-D-Glucose 6-phosphate (R00959, EC 5.4.2.2). Catalysed by phosphoglucomutase: ambt_11070.
3. D-Glucose 1-phosphate <=> UDP-glucose. UTP + D-Glucose 1-phosphate <=> Diphosphate + UDP-glucose (R00289, EC 2.7.7.9). Catalysed by UTP--glucose-1-phosphate uridylyltransferase: ambt_13830.

[GDP-Man biosynthesis, Fru-6P => GDP-Man (module M01000, complete in this genome)]
1. D-Fructose 6-phosphate <=> D-Mannose 6-phosphate. D-Mannose 6-phosphate <=> D-Fructose 6-phosphate (R00772, EC 5.3.1.8). Catalysed by mannose-1-phosphate guanylyltransferase / mannose-6-phosphate isomerase: ambt_18860.
2. D-Mannose 6-phosphate <=> D-Mannose 1-phosphate (R01818, EC 5.4.2.8). Catalysed by phosphomannomutase: ambt_07540.
3. D-Mannose 1-phosphate <=> GDP-mannose. GTP + D-Mannose 1-phosphate <=> Diphosphate + GDP-mannose (R00885, EC 2.7.7.13). Catalysed by mannose-1-phosphate guanylyltransferase: ambt_10530; mannose-1-phosphate guanylyltransferase / mannose-6-phosphate isomerase: ambt_18860.

[UDP-Gal biosynthesis, Gal => UDP-Gal (module M00554, complete in this genome)]
1. alpha-D-Galactose => alpha-D-Galactose 1-phosphate. ATP + alpha-D-Galactose <=> ADP + alpha-D-Galactose 1-phosphate (R01092, EC 2.7.1.6). Catalysed by galactokinase: ambt_17370.
2. alpha-D-Galactose 1-phosphate <=> UDP-alpha-D-galactose. UDP-glucose + alpha-D-Galactose 1-phosphate <=> D-Glucose 1-phosphate + UDP-alpha-D-galactose (R00955, EC 2.7.7.12). Catalysed by UDPglucose--hexose-1-phosphate uridylyltransferase: ambt_17375.

[UDP-GlcA/GalA biosynthesis, UDP-Glc => UDP-GlcA => UDP-GalA (module M00999, complete in this genome)]
1. UDP-glucose => UDP-glucuronate. UDP-glucose + H2O + 2 NAD+ <=> UDP-glucuronate + 2 NADH + 2 H+ (R00286, EC 1.1.1.22). Catalysed by UDPglucose 6-dehydrogenase: ambt_18865.
2. UDP-glucuronate <=> UDP-D-galacturonate (R01385, EC 5.1.3.6). Catalysed by UDP-glucuronate 4-epimerase: ambt_03705.

[Further reactions]
1,6-Anhydro-N-acetyl-beta-muramate => N-Acetylmuramic acid 6-phosphate. ATP + 1,6-Anhydro-N-acetyl-beta-muramate + H2O <=> ADP + N-Acetylmuramic acid 6-phosphate (R12755, EC 2.7.1.170). Catalysed by anhydro-N-acetylmuramic acid kinase: anmK (ambt_01615).
UDP-glucose <=> UDP-alpha-D-galactose (R00291, EC 5.1.3.2). Catalysed by UDP-glucose 4-epimerase: ambt_13885.
N-Acetyl-D-glucosamine 6-phosphate => D-Glucosamine 6-phosphate. N-Acetyl-D-glucosamine 6-phosphate + H2O <=> D-Glucosamine 6-phosphate + Acetate (R02059, EC 3.5.1.25). Catalysed by N-acetylglucosamine-6-phosphate deacetylase: ambt_14230.
N-Acetyl-D-glucosamine => N-Acetyl-D-glucosamine 6-phosphate. Protein N(pi)-phospho-L-histidine + N-Acetyl-D-glucosamine <=> Protein histidine + N-Acetyl-D-glucosamine 6-phosphate (R05199, EC 2.7.1.193). Catalysed by sugar PTS system EIIA component: ambt_11020.
D-Glucosamine => D-Glucosamine 6-phosphate. ATP + D-Glucosamine <=> ADP + D-Glucosamine 6-phosphate (R01961, EC 2.7.1.8). Catalysed by glucosamine kinase: ambt_14235.
Chitobiose => N-Acetyl-D-glucosamine. Chitobiose + H2O <=> 2 N-Acetyl-D-glucosamine (R00022, EC 3.2.1.52). Catalysed by beta-N-acetylhexosaminidase: ambt_10425, ambt_15775.
N-Acetylmuramic acid 6-phosphate <=> N-Acetyl-D-glucosamine 6-phosphate. (R)-Lactate + N-Acetyl-D-glucosamine 6-phosphate <=> N-Acetylmuramic acid 6-phosphate + H2O (R08555, EC 4.2.1.126). Catalysed by N-acetylmuramic acid 6-phosphate etherase: ambt_15755.
N-Acetylmuramate => N-Acetylmuramic acid 6-phosphate. N-Acetylmuramate + Protein N(pi)-phospho-L-histidine <=> N-Acetylmuramic acid 6-phosphate + Protein histidine (R08559, EC 2.7.1.192). Catalysed by sugar PTS system EIIA component: ambt_11020.
alpha-D-Glucose 6-phosphate <=> beta-D-Fructose 6-phosphate (R02740, EC 5.3.1.9). Catalysed by glucose-6-phosphate isomerase: pgi (ambt_01975).
alpha-D-Glucose 6-phosphate <=> D-Fructose 6-phosphate (R13199, EC 5.3.1.9). Catalysed by glucose-6-phosphate isomerase: pgi.
D-Glucose 1-phosphate <=> ADP-glucose. ATP + D-Glucose 1-phosphate <=> Diphosphate + ADP-glucose (R00948, EC 2.7.7.27). Catalysed by glucose-1-phosphate adenylyltransferase: glgC (ambt_10335), ambt_03250.
D-Fructose => D-Fructose 6-phosphate. ATP + D-Fructose <=> ADP + D-Fructose 6-phosphate (R00760, EC 2.7.1.4). Catalysed by fructokinase: ambt_19775.
D-Glucose => alpha-D-Glucose 6-phosphate. Protein N(pi)-phospho-L-histidine + D-Glucose <=> Protein histidine + alpha-D-Glucose 6-phosphate (R02738, EC 2.7.1.199). Catalysed by sugar PTS system EIIA component: ambt_11020.

[Other genes on the map]
ambt_13320: polysaccharide biosynthesis protein [K15894; EC 4.2.1.115]
ambt_13345: hypothetical protein [K15896; EC 2.3.1.202]
ambt_13335: FlaR protein (FlaR) [K15897; EC 3.6.1.57]
ambt_13330: putative acylneuraminate cytidylyltransferase [K15899; EC 2.7.7.81]

[Modules complete in this genome]
UDP-Glc biosynthesis, Glc => UDP-Glc (M00549)
UDP-Gal biosynthesis, Gal => UDP-Gal (M00554)
UDP-GlcNAc biosynthesis, prokaryotes, Fru-6P => UDP-GlcNAc (M00909)
UDP-MurNAc biosynthesis, Fru-6P => UDP-MurNAc (M00995)
UDP-GlcA/GalA biosynthesis, UDP-Glc => UDP-GlcA => UDP-GalA (M00999)
GDP-Man biosynthesis, Fru-6P => GDP-Man (M01000)
